Organism: Celerinatantimonas diazotrophica, genome GCF_914590485.1 (Gammaproteobacteria); 1 of 6 orthologous groups of one pathway present.

- ChiW, Type X secretion system holin-like component ChiW (COG6077): LDO33_RS01495 (WP_131914436.1, 100 aa)
Not found in this genome: ChiX (COG6078), ChiY (COG6079), ChiZ (COG6080), LydA (COG6081), ZliS (COG3926)

Pathway or system: Type X secretion system.
